D-ribose degradation in Frateuria terrea

Class: Carbohydrate metabolism. Proteins placed by automatic annotation (unreviewed entries).

Sub-pathway: D-ribose 5-phosphate from beta-D-ribopyranose
Step 2 of 2: ribokinase (EC 2.7.1.15). Genes: rbsK (SAMN04487997_1551, A0A1H6STB9)
  D-ribose + ATP = D-ribose 5-phosphate + ADP + H(+) [RHEA:13697]
